RNA degradation - Strix uralensis (Ural owl)
KEGG pathway sura03018
Organism: Strix uralensis (Ural owl) (Eukaryotes > Animals > Birds > Strigiformes)
Derived from the reference map by orthology, which does not show that the pathway is active here.
Only part of this genome's gene assignments is listed here.
Class: Genetic Information Processing > Folding, sorting and degradation

Interactions and regulation (reference wiring, genes placed by orthology)
* PABPC1/PABPC1L/PABPC4 binds BTG4 group (BTG4, BTG1, TOB2, TOB1, BTG2, 141947930 [TOB]).
* PABPC1/PABPC1L/PABPC4 activates CNOT7/CNOT8.

Genes
* PFKM (141936684): 6-phosphofructokinase 1 [K00850; EC 2.7.1.11]
* PFKP (141943202): 6-phosphofructokinase 1 [K00850; EC 2.7.1.11]
* PFKL (141947154): 6-phosphofructokinase 1 [K00850; EC 2.7.1.11]
* PNPT1 (141941569): polyribonucleotide nucleotidyltransferase [K00962; EC 2.7.7.8]
* PNLDC1 (141940998): poly(A)-specific ribonuclease [K01148; EC 3.1.13.4]
* PARN (141950523): poly(A)-specific ribonuclease [K01148; EC 3.1.13.4]
* EXOSC9 (141942956): exosome complex component RRP45 [K03678]
* HSPA9 (141949542): molecular chaperone DnaK [K04043]
* HSPD1 (141945147): chaperonin GroEL [K04077; EC 5.6.1.7]
* EXOSC1 (141946018): exosome complex component CSL4 [K07573]
* CNOT4 (141944367): CCR4-NOT transcription complex subunit 4 [K10643; EC 2.3.2.27]
* PAN2 (141936759): PAB-dependent poly(A)-specific ribonuclease subunit 2 [K12571; EC 3.1.13.4]
* CNOT7 (141942622): CCR4-NOT transcription complex subunit 7/8 [K12581]
* CNOT8 (141949892): CCR4-NOT transcription complex subunit 7/8 [K12581]
* DCPS (141954924): m7GpppX diphosphatase [K12584; EC 3.6.1.59]
* DIS3 (141939553): exosome complex exonuclease DIS3/RRP44 [K12585; EC 3.1.13.-]
* EXOSC8 (141939658): exosome complex component RRP43 [K12586]
* EXOSC6 (141948688): exosome complex component MTR3 [K12587]
* EXOSC7 (141939495): exosome complex component RRP42 [K12589]
* EXOSC10 (141953776): exosome complex exonuclease RRP6 [K12591; EC 3.1.13.-]
* MPHOSPH6 (141948730): M-phase phosphoprotein 6, animal type [K12593]
* MTREX (141937443): ATP-dependent RNA helicase DOB1 [K12598; EC 5.6.2.6]
* SKIC3 (141937505): superkiller protein 3 [K12600]
* SKIC8 (141948308): WD repeat-containing protein 61 [K12602]
* CNOT6L (141942919): CCR4-NOT transcription complex subunit 6 [K12603; EC 3.1.13.4]
* CNOT6 (141949584): CCR4-NOT transcription complex subunit 6 [K12603; EC 3.1.13.4]
* CNOT1 (141948919): CCR4-NOT transcription complex subunit 1 [K12604]
* CNOT2 (141944264): CCR4-NOT transcription complex subunit 2 [K12605]
* CNOT9 (141945380): CCR4-NOT transcription complex subunit 9 [K12606]
* CNOT10 (141939931): CCR4-NOT transcription complex subunit 10 [K12607]
* DCP1B (141944676): mRNA-decapping enzyme 1B [K12611; EC 3.-.-.-]
* DDX6 (141954893): ATP-dependent RNA helicase DDX6/DHH1 [K12614; EC 5.6.2.7]
* EDC4 (141948556): enhancer of mRNA-decapping protein 4 [K12616]
* PATL1 (141950228): DNA topoisomerase 2-associated protein PAT1 [K12617]
* XRN1 (141947023): 5'-3' exoribonuclease 1 [K12618; EC 3.1.13.-]
* XRN2 (141941401): 5'-3' exoribonuclease 2 [K12619; EC 3.1.13.-]
* LSM1 (141935762): U6 snRNA-associated Sm-like protein LSm1 [K12620]
* LSM3 (141947620): U6 snRNA-associated Sm-like protein LSm3 [K12622]
* LSM4 (141935584): U6 snRNA-associated Sm-like protein LSm4 [K12623]
* LSM5 (141939362): U6 snRNA-associated Sm-like protein LSm5 [K12624]
* LSM6 (141943014): U6 snRNA-associated Sm-like protein LSm6 [K12625]
* LSM7 (141935320): U6 snRNA-associated Sm-like protein LSm7 [K12626]
* LSM8 (141944108): U6 snRNA-associated Sm-like protein LSm8 [K12627]
* PABPC1 (141950589): polyadenylate-binding protein [K13126]
* PABPC1L (141951737): polyadenylate-binding protein [K13126]
* PABPC4 (141954640): polyadenylate-binding protein [K13126]
* BTG4 (141935113): protein Tob/BTG [K14443]
* BTG1 (141944319): protein Tob/BTG [K14443]
* TOB2 (141944459): protein Tob/BTG [K14443]
* 141947930: protein Tob/BTG [K14443]
* TOB1 (141952088): protein Tob/BTG [K14443]
* BTG2 (141954223): protein Tob/BTG [K14443]
* DIS3L (141948018): DIS3-like exonuclease 1 [K18681; EC 3.1.13.-]
